Organism: Rickettsia argasii T170-B. Proteins placed by automatic annotation (unreviewed entries).

Member: 4-hydroxybenzoate polyprenyltransferase (EC 2.5.1.39). Genes: ubiA (RAT170B_0660, A0A0F3RID8)
  all-trans-octaprenyl diphosphate + 4-hydroxybenzoate = 4-hydroxy-3-(all-trans-octaprenyl)benzoate + diphosphate [RHEA:27782]
Member: 2-methoxy-6-polyprenyl-1,4-benzoquinol methylase (EC 2.1.1.201); demethylmenaquinone methyltransferase (EC 2.1.1.163). Genes: ubiE (RAT170B_0678, A0A0F3RFS0)
  a 2-methoxy-6-(all-trans-polyprenyl)benzene-1,4-diol + S-adenosyl-L-methionine = a 5-methoxy-2-methyl-3-(all-trans-polyprenyl)benzene-1,4-diol + S-adenosyl-L-homocysteine + H(+) [RHEA:28286]
  a 2-demethylmenaquinol + S-adenosyl-L-methionine = a menaquinol + S-adenosyl-L-homocysteine + H(+) [RHEA:42640]
Member: 3-demethylubiquinol 3-O-methyltransferase (EC 2.1.1.64); 2-polyprenyl-6-hydroxyphenol methylase (EC 2.1.1.222). Genes: ubiG (RAT170B_0823, A0A0F3RFC0)
  a 3-demethylubiquinol + S-adenosyl-L-methionine = a ubiquinol + S-adenosyl-L-homocysteine + H(+) [RHEA:44380]
  a 3-(all-trans-polyprenyl)benzene-1,2-diol + S-adenosyl-L-methionine = a 2-methoxy-6-(all-trans-polyprenyl)phenol + S-adenosyl-L-homocysteine + H(+) [RHEA:31411]
Other members. Genes: ubiB (RAT170B_0679, A0A0F3RFC8), ubiH (RAT170B_1516, A0A0F3RFM2)

Pathway: ubiquinone biosynthesis (cofactor biosynthesis) in Rickettsia argasii T170-B.
